Pathway: Penicillin and cephalosporin biosynthesis - Rhodococcus oxybenzonivorans
KEGG pathway roz00311
Organism: Rhodococcus oxybenzonivorans (Prokaryotes > Bacteria > Actinomycetota > Rhodococcus)
Derived from the reference map by orthology, which does not show that the pathway is active here.
Only part of this genome's gene assignments is listed here.
Class: Metabolism > Biosynthesis of other secondary metabolites

## Reactions
Penicillin => Penicilloic acid. Penicillin + H2O <=> Penicilloic acid (R06363, EC 3.5.2.6). Catalysed by beta-lactamase class A: CBI38_13680, CBI38_13690.
